Pyruvate fermentation to lactate in Stratiformator vulcanicus

Class: Fermentation. Proteins placed by automatic annotation (unreviewed entries).

Sub-pathway: (S)-lactate from pyruvate
Step 1 of 1: L-lactate dehydrogenase (EC 1.1.1.27). Genes: ldh (Pan189_08390, A0A517QXV4)
  (S)-lactate + NAD(+) = pyruvate + NADH + H(+) [RHEA:23444]
